Pathway: Cobalamin transport and metabolism - Thalassoporum mexicanum
KEGG pathway pseu04980
Organism: Thalassoporum mexicanum (Prokaryotes > Bacteria > Cyanobacteriota > Thalassoporum)
Projected from a reference pathway through KEGG orthologs, so not all of it need apply to this organism.
Class: Organismal Systems > Digestive system

[Interactions and regulation (reference wiring, genes placed by orthology)]
* Pse7367_0198 [MMAB] activates Cob(II)alamin by binding.

[Genes]
* Pse7367_0198: cob(I)yrinic acid a,c-diamide adenosyltransferase [K00798; EC 2.5.1.17]
* Pse7367_1002: methionine synthase (B12-dependent) [K00548; EC 2.1.1.13]
